5-phospho-alpha-D-ribose 1-diphosphate biosynthesis in Arcanobacterium bovis

Class: Metabolic intermediate biosynthesis. Proteins placed by automatic annotation (unreviewed entries).

Sub-pathway: 5-phospho-alpha-D-ribose 1-diphosphate from D-ribose 5-phosphate (route I)
Step 1 of 1: ribose-phosphate diphosphokinase (EC 2.7.6.1). Genes: prs (EZJ44_00870, A0A4V2KRA8)
  D-ribose 5-phosphate + ATP = 5-phospho-alpha-D-ribose 1-diphosphate + AMP + H(+) [RHEA:15609]
